A KEGG organism pathway
Organism: Olleya sp. Bg11-27 (Prokaryotes > Bacteria > Bacteroidota > Olleya)
Genes are placed on KEGG's reference pathway by orthology. The organism may not use every step.

## Genes
CW732_08500: molecular chaperone HtpG [K04079]
CW732_02820: tRNA-Met [K14230]
CW732_06735: tRNA-Met [K14230]
CW732_09940: tRNA-Met [K14230]
CW732_11370: molecular chaperone DnaK [K04043]
CW732_19240: hypothetical protein [K04043]
groL (CW732_06630): chaperonin GroEL [K04077; EC 5.6.1.7]

The pathway described above: Integrated stress response (ISR) signaling pathway - Olleya sp. Bg11-27
KEGG pathway oll04156
Class: Cellular Processes > Cell growth and death
